Organism: Physcomitrium patens
Source: MapMan bin assignment (MapMan store resource 542)

Genes assigned to this bin (6):
pp3c13_24450v3.1, pp3c13_24420v3.1, pp3c15_290v3.1, pp3c9_380v3.1, pp3c26_360v3.1, pp3c26_330v3.1

MapMan bin: Protein biosynthesis > ribosome biogenesis > large ribosomal subunit (LSU) > LSU proteome > component eL8
Identifier: 17.1.2.1.8
Parent bin: Protein biosynthesis > ribosome biogenesis > large ribosomal subunit (LSU) > LSU proteome
